One subsystem of EMBL GEMs Paramesorhizobium deserti A 3 E, a genome-scale metabolic model of Paramesorhizobium deserti A 3 E: 3 reactions and 2 genes.
The model file names no subsystems; reactions are grouped by the subsystem or pathway that their identifiers have in BiGG, VMH, KEGG or MetaCyc, so a group may be only a fragment of its pathway.

1. Decaprenyl synthase, EC 2.5.1.91
   Farnesyl diphosphate + 7 Isopentenyl diphosphate → 7 Diphosphate + All trans Decaprenyl diphosphate  (cytosol)
   Genes: WP_082766253.1

2. Undecaprenyl-diphosphate synthase
   Isopentenyl diphosphate + All trans Decaprenyl diphosphate → Diphosphate + Undecaprenyl diphosphate  (cytosol)
   Genes: WP_082766253.1

3. 2C-methyl-D-erythritol 2,4 cyclodiphosphate dehydratase
   2-C-methyl-D-erythritol 2,4-cyclodiphosphate + H+ → 1-hydroxy-2-methyl-2-(E)-butenyl 4-diphosphate + H2O  (cytosol)
   Genes: WP_068883570.1

Genes: WP_082766253.1, WP_068883570.1

Subsystem: Polyprenyl Metabolism